Glycerophospholipid metabolism in Paraclostridium bifermentans Cbm (part 1 of 2)
Subsystem of AGORA2 Paraclostridium bifermentans Cbm, a genome-scale metabolic model of Paraclostridium bifermentans Cbm, version 2.01. It holds 151 reactions and 23 genes.
Reactions are grouped by the subsystem they have in other AGORA2 strains.

1. 1,3-propanediol dehydrogenase, reversible (13PPDHr), EC 1.1.1.202
   3-Hydroxypropanal + proton + Nicotinamide adenine dinucleotide - reduced <=> Propane-1,3-diol + Nicotinamide adenine dinucleotide  (cytoplasm)
   Genes: Paraclostridium_bifermentans_Cbm__.RAST.CDS.1609
   MetaNetX MNXR7174

2. 14-methyl-hexa-decanoyl-ACP[acyl-carrier-protein] transferase (AIHPDCOATA), EC 2.3.1.180
   14-methyl-hexa-decanoyl-ACP + Coenzyme A <=> acyl carrier protein + fa12coa,Anteiso-C17:0 CoA Anteisoheptadecanoyl-CoA  (cytoplasm)
   Genes: Paraclostridium_bifermentans_Cbm__.RAST.CDS.2807
   MetaNetX MNXR53361

3. 2-methylbutanoyl-CoA[acyl-carrier-protein] transferase (2MBCOATA), EC 2.3.1.180
   2-methylbutanoyl-CoA(4-) + acyl carrier protein <=> 2-methylbutanoyl-ACP,2-methylbutyryl-ACP + Coenzyme A  (cytoplasm)
   Genes: Paraclostridium_bifermentans_Cbm__.RAST.CDS.2807
   MetaNetX MNXR53357

4. 12-methyl-tetra-decanoyl-ACP[acyl-carrier-protein] transferase (AIPDCOATA), EC 2.3.1.180
   12-methyl-tetra-decanoyl-ACP + Coenzyme A <=> acyl carrier protein + fa4coa,Anteiso-C15:0 CoA Anteisopentadecanoyl-CoA  (cytoplasm)
   Genes: Paraclostridium_bifermentans_Cbm__.RAST.CDS.2807
   MetaNetX MNXR53360

5. 2-methylpropionyl-CoA[acyl-carrier-protein] transferase (IBCOATA), EC 2.3.1.180
   acyl carrier protein + isobutyryl-CoA(4-) <=> 2-methylpropionyl-ACP,isobutyryl-ACP + Coenzyme A  (cytoplasm)
   Genes: Paraclostridium_bifermentans_Cbm__.RAST.CDS.2807
   MetaNetX MNXR53359

6. 14-methyl-pentadecanoyl-ACP[acyl-carrier-protein] transferase (IHDCOATA), EC 2.3.1.180
   14-methyl-pentadecanoyl-ACP + Coenzyme A <=> acyl carrier protein + fa6coa,Iso-C16:0 CoA Isohexadecanoyl-CoA  (cytoplasm)
   Genes: Paraclostridium_bifermentans_Cbm__.RAST.CDS.2807
   MetaNetX MNXR53365

7. 15-methyl-hexa-decanoyl-ACP[acyl-carrier-protein] transferase (IHPDCOATA), EC 2.3.1.180
   15-methyl-hexa-decanoyl-ACP + Coenzyme A <=> acyl carrier protein + fa11coa, Iso-C17:0 CoA Isoheptadecanoyl-CoA  (cytoplasm)
   Genes: Paraclostridium_bifermentans_Cbm__.RAST.CDS.2807
   MetaNetX MNXR53363

8. 13-methyl-tetra-decanoyl-ACP[acyl-carrier-protein] transferase (IPDCOATA), EC 2.3.1.180
   13-methyl-tetra-decanoyl-ACP + Coenzyme A <=> acyl carrier protein + fa3coa,Iso-C15:0 CoA Isopentadecanoyl-CoA  (cytoplasm)
   Genes: Paraclostridium_bifermentans_Cbm__.RAST.CDS.2807
   MetaNetX MNXR53362

9. 12-methyl-tridecanoyl-ACP[acyl-carrier-protein] transferase (ITDCOATA), EC 2.3.1.180
   12-methyl-tridecanoyl-ACP + Coenzyme A <=> acyl carrier protein + fa1coa,Iso-C14:0 CoA Isotetradecanoyl-CoA  (cytoplasm)
   Genes: Paraclostridium_bifermentans_Cbm__.RAST.CDS.2807
   MetaNetX MNXR53364

10. 3-methylbutanoyl-CoA[acyl-carrier-protein] transferase (IVCOATA), EC 2.3.1.180
   acyl carrier protein + Isovaleryl-CoA <=> 3-methylbutanoyl-ACP,isovaleryl-ACP + Coenzyme A  (cytoplasm)
   Genes: Paraclostridium_bifermentans_Cbm__.RAST.CDS.2807
   MetaNetX MNXR53358

11. hexadecanoyl-ACP[acyl-carrier-protein] transferase (PMTCOATA), EC 2.3.1.180
   Coenzyme A + Palmitoyl-ACP (n-C16:0ACP) <=> acyl carrier protein + Palmitoyl-CoA (n-C16:0CoA)  (cytoplasm)
   Genes: Paraclostridium_bifermentans_Cbm__.RAST.CDS.2807
   MetaNetX MNXR78083

12. stearyl-ACP[acyl-carrier-protein] transferase (STCOATA), EC 2.3.1.180
   Coenzyme A + Octadecanoyl-ACP (n-C18:0ACP) <=> acyl carrier protein + Stearoyl-CoA (n-C18:0CoA)  (cytoplasm)
   Genes: Paraclostridium_bifermentans_Cbm__.RAST.CDS.2807
   MetaNetX MNXR53368

13. tetradecanoyl-ACP[acyl-carrier-protein] transferase (TDCOATA), EC 2.3.1.180
   Coenzyme A + Myristoyl-ACP (n-C14:0ACP) <=> acyl carrier protein + Tetradecanoyl-CoA (n-C14:0CoA)  (cytoplasm)
   Genes: Paraclostridium_bifermentans_Cbm__.RAST.CDS.2807
   MetaNetX MNXR53366

14. myristoyl-1-acylglycerol-3-phosphate O-acyltransferase (ACOAAGPAT140), EC 2.3.1.51
   1-tetradecanoyl-sn-glycerol 3-phosphate + Tetradecanoyl-CoA (n-C14:0CoA) => Coenzyme A + 1,2-ditetradecanoyl-sn-glycerol 3-phosphate  (cytoplasm)
   Genes: Paraclostridium_bifermentans_Cbm__.RAST.CDS.325 or Paraclostridium_bifermentans_Cbm__.RAST.CDS.360
   MetaNetX MNXR94333

15. CDP-diacylglycerol synthetase (n-C14:0) (DASYN140), EC 2.7.7.41
   CTP + proton + 1,2-ditetradecanoyl-sn-glycerol 3-phosphate => CDP-1,2-ditetradecanoylglycerol + Diphosphate  (cytoplasm)
   Genes: Paraclostridium_bifermentans_Cbm__.RAST.CDS.3128
   MetaNetX MNXR82152

16. Phosphatidylglycerol synthase (n-C14:0) (PGSA140), EC 2.7.8.5
   CDP-1,2-ditetradecanoylglycerol + Glycerol 3-phosphate => CMP + proton + Phosphatidylglycerophosphate (ditetradecanoyl, n-C14:0)  (cytoplasm)
   Genes: Paraclostridium_bifermentans_Cbm__.RAST.CDS.1096 or Paraclostridium_bifermentans_Cbm__.RAST.CDS.3114
   MetaNetX MNXR69693

17. stearoyl-1-acylglycerol-3-phosphate O-acyltransferase (ACOAAGPAT180), EC 2.3.1.51
   1-octadecanoyl-sn-glycerol 3-phosphate + Stearoyl-CoA (n-C18:0CoA) => Coenzyme A + 1,2-dioctadecanoyl-sn-glycerol 3-phosphate  (cytoplasm)
   Genes: Paraclostridium_bifermentans_Cbm__.RAST.CDS.325 or Paraclostridium_bifermentans_Cbm__.RAST.CDS.360
   MetaNetX MNXR94334

18. CDP-diacylglycerol synthetase (n-C18:0) (DASYN180), EC 2.7.7.41
   CTP + proton + 1,2-dioctadecanoyl-sn-glycerol 3-phosphate => CDP-1,2-dioctadecanoylglycerol + Diphosphate  (cytoplasm)
   Genes: Paraclostridium_bifermentans_Cbm__.RAST.CDS.3128
   MetaNetX MNXR82154

19. Phosphatidylglycerol synthase (n-C18:0) (PGSA180), EC 2.7.8.5
   CDP-1,2-dioctadecanoylglycerol + Glycerol 3-phosphate => CMP + proton + Phosphatidylglycerophosphate (dioctadecanoyl, n-C18:0)  (cytoplasm)
   Genes: Paraclostridium_bifermentans_Cbm__.RAST.CDS.3114 or Paraclostridium_bifermentans_Cbm__.RAST.CDS.1096
   MetaNetX MNXR69698

20. phosphatidylglycerol phosphate phosphatase (n-C18:0) (PGPP180), EC 3.1.3.27
   Water + Phosphatidylglycerophosphate (dioctadecanoyl, n-C18:0) => Phosphatidylglycerol (dioctadecanoyl, n-C18:0) + hydrogenphosphate  (cytoplasm)
   MetaNetX MNXR69686

21. stearoyl-cardiolipin synthase (CLPNS180), EC 2.7.8.-
   2 Phosphatidylglycerol (dioctadecanoyl, n-C18:0) <=> cardiolipin (tetraoctadecanoyl, n-C18:0) + Glycerol  (cytoplasm)
   Genes: Paraclostridium_bifermentans_Cbm__.RAST.CDS.2407 or Paraclostridium_bifermentans_Cbm__.RAST.CDS.1819 or Paraclostridium_bifermentans_Cbm__.RAST.CDS.2269
   MetaNetX MNXR80555

22. myristoyl-cardiolipin synthase (CLPNS140), EC 2.7.8.-
   2 Phosphatidylglycerol (ditetradecanoyl, n-C14:0) <=> cardiolipin (tetratetradecanoyl, n-C14:0) + Glycerol  (cytoplasm)
   Genes: Paraclostridium_bifermentans_Cbm__.RAST.CDS.1819 or Paraclostridium_bifermentans_Cbm__.RAST.CDS.2407 or Paraclostridium_bifermentans_Cbm__.RAST.CDS.2269
   MetaNetX MNXR94338

23. palmitoyl-cardiolipin synthase (CLPNS160), EC 2.7.8.-
   2 Phosphatidylglycerol (dihexadecanoyl, n-C16:0) <=> cardiolipin (tetrahexadecanoyl, n-C16:0) + Glycerol  (cytoplasm)
   Genes: Paraclostridium_bifermentans_Cbm__.RAST.CDS.2407 or Paraclostridium_bifermentans_Cbm__.RAST.CDS.1819 or Paraclostridium_bifermentans_Cbm__.RAST.CDS.2269
   MetaNetX MNXR80553

24. anteisopentadecanoyl-cardiolipin synthase (CLPNSAI15), EC 2.7.8.-
   2 Phosphatidylglycerol (12-methyl-tetradecanoyl, anteiso-C15) <=> cardiolipin (12-methyl-tetradecanoyl, anteiso-C15) + Glycerol  (cytoplasm)
   Genes: Paraclostridium_bifermentans_Cbm__.RAST.CDS.2269 or Paraclostridium_bifermentans_Cbm__.RAST.CDS.1819 or Paraclostridium_bifermentans_Cbm__.RAST.CDS.2407
   MetaNetX MNXR80560

25. anteisoheptadecanoyl-cardiolipin synthase (CLPNSAI17), EC 2.7.8.-
   2 Phosphatidylglycerol (14-methyl-hexadecanoyl, anteiso-C17) <=> cardiolipin (14-methyl-hexadecanoyl, anteiso-C17) + Glycerol  (cytoplasm)
   Genes: Paraclostridium_bifermentans_Cbm__.RAST.CDS.1819 or Paraclostridium_bifermentans_Cbm__.RAST.CDS.2407 or Paraclostridium_bifermentans_Cbm__.RAST.CDS.2269
   MetaNetX MNXR80557

26. isotetradecanoyl-cardiolipin synthase (CLPNSI14), EC 2.7.8.-
   2 Phosphatidylglycerol (12-methyltridecanoyl, iso-C14) <=> cardiolipin (12-methyl-tridecanoyl, iso-C14) + Glycerol  (cytoplasm)
   Genes: Paraclostridium_bifermentans_Cbm__.RAST.CDS.2269 or Paraclostridium_bifermentans_Cbm__.RAST.CDS.2407 or Paraclostridium_bifermentans_Cbm__.RAST.CDS.1819
   MetaNetX MNXR80558

27. isopentadecanoyl-cardiolipin synthase (CLPNSI15), EC 2.7.8.-
   2 Phosphatidylglycerol (13-methyltetradecanoyl, iso-C15) <=> cardiolipin (13-methyl-tetradecanoyl, iso-C15) + Glycerol  (cytoplasm)
   Genes: Paraclostridium_bifermentans_Cbm__.RAST.CDS.1819 or Paraclostridium_bifermentans_Cbm__.RAST.CDS.2407 or Paraclostridium_bifermentans_Cbm__.RAST.CDS.2269
   MetaNetX MNXR80559

28. isohexadecanoyl-cardiolipin synthase (CLPNSI16), EC 2.7.8.-
   2 Phosphatidylglycerol (14-methylpentadecanoyl, iso-C16) <=> cardiolipin (14-methyl-pentadecanoyl, iso-C16) + Glycerol  (cytoplasm)
   Genes: Paraclostridium_bifermentans_Cbm__.RAST.CDS.2269 or Paraclostridium_bifermentans_Cbm__.RAST.CDS.1819 or Paraclostridium_bifermentans_Cbm__.RAST.CDS.2407
   MetaNetX MNXR80561

29. isoheptadecanoyl-cardiolipin synthase (CLPNSI17), EC 2.7.8.-
   2 Phosphatidylglycerol (15-methyl-hexadecanoyl, iso-C17) <=> cardiolipin (15-methyl-hexadecanoyl, iso-C17) + Glycerol  (cytoplasm)
   Genes: Paraclostridium_bifermentans_Cbm__.RAST.CDS.2269 or Paraclostridium_bifermentans_Cbm__.RAST.CDS.2407 or Paraclostridium_bifermentans_Cbm__.RAST.CDS.1819
   MetaNetX MNXR80556

30. Glycerol dehydrogenase (GLYCDx), EC 1.1.1.6
   Glycerol + Nicotinamide adenine dinucleotide => glycerone + proton + Nicotinamide adenine dinucleotide - reduced  (cytoplasm)
   Genes: Paraclostridium_bifermentans_Cbm__.RAST.CDS.2003 or Paraclostridium_bifermentans_Cbm__.RAST.CDS.1582
   MetaNetX MNXR69172

31. dihydroxyacetone kinase (DHAK), EC 2.7.1.29
   ATP + glycerone => ADP + Dihydroxyacetone phosphate + proton  (cytoplasm)
   Genes: Paraclostridium_bifermentans_Cbm__.RAST.CDS.1581
   MetaNetX MNXR1537

32. Glycerol-3-Phosphate Dehydrogenase (NAD) (G3PD1), EC 1.1.1.94
   Glycerol 3-phosphate + Nicotinamide adenine dinucleotide <=> Dihydroxyacetone phosphate + proton + Nicotinamide adenine dinucleotide - reduced  (cytoplasm)
   Genes: Paraclostridium_bifermentans_Cbm__.RAST.CDS.2753
   MetaNetX MNXR2438

33. Glycerol Kinase (GLYK), EC 2.7.1.30
   ATP + Glycerol => ADP + Glycerol 3-phosphate + proton  (cytoplasm)
   Genes: Paraclostridium_bifermentans_Cbm__.RAST.CDS.2505 or Paraclostridium_bifermentans_Cbm__.RAST.CDS.3096
   Rhea 21647; KEGG R00847; MetaNetX MNXR100348

34. glycerol-3-phosphate acyltransferase (C12:0) (G3PAT120), EC 2.3.1.15
   Dodecanoyl-ACP (n-C12:0ACP) + Glycerol 3-phosphate => 1-acyl-sn-glycerol 3-phosphate(2-) + acyl carrier protein  (cytoplasm)
   Genes: Paraclostridium_bifermentans_Cbm__.RAST.CDS.2804 and Paraclostridium_bifermentans_Cbm__.RAST.CDS.2752
   MetaNetX MNXR55513

35. 1-tetradecanoyl-sn-glycerol 3-phosphate O-acyltransferase (n-C12:0) (AGPAT120), EC 2.3.1.51
   1-acyl-sn-glycerol 3-phosphate(2-) + Dodecanoyl-ACP (n-C12:0ACP) => acyl carrier protein + 1,2-didodecanoyl-sn-glycerol 3-phosphate  (cytoplasm)
   Genes: Paraclostridium_bifermentans_Cbm__.RAST.CDS.360 or Paraclostridium_bifermentans_Cbm__.RAST.CDS.325
   MetaNetX MNXR68311

36. CDP-diacylglycerol synthetase (n-C12:0) (DASYN120), EC 2.7.7.41
   CTP + proton + 1,2-didodecanoyl-sn-glycerol 3-phosphate => CDP-1,2-didodecanoylglycerol + Diphosphate  (cytoplasm)
   Genes: Paraclostridium_bifermentans_Cbm__.RAST.CDS.3128
   MetaNetX MNXR68647

37. Phosphatidylglycerol synthase (n-C12:0) (PGSA120), EC 2.7.8.5
   CDP-1,2-didodecanoylglycerol + Glycerol 3-phosphate => CMP + proton + Phosphatidylglycerophosphate (didodecanoyl, n-C12:0)  (cytoplasm)
   Genes: Paraclostridium_bifermentans_Cbm__.RAST.CDS.1096 or Paraclostridium_bifermentans_Cbm__.RAST.CDS.3114
   MetaNetX MNXR69692

38. Lysophospholipase L1 (2-acylglycerophosphotidate, n-C12:0) (LPLIPAL1A120), EC 3.1.1.5
   1-acyl-sn-glycerol 3-phosphate(2-) + Water => laurate + Glycerol 3-phosphate + proton  (cytoplasm)
   Genes: Paraclostridium_bifermentans_Cbm__.RAST.CDS.162
   MetaNetX MNXR3269

39. glycerol-3-phosphate acyltransferase (C14:0) (G3PAT140), EC 2.3.1.15
   Glycerol 3-phosphate + Myristoyl-ACP (n-C14:0ACP) => 1-tetradecanoyl-sn-glycerol 3-phosphate + acyl carrier protein  (cytoplasm)
   Genes: Paraclostridium_bifermentans_Cbm__.RAST.CDS.2804 and Paraclostridium_bifermentans_Cbm__.RAST.CDS.2752
   MetaNetX MNXR69065

40. 1-tetradecanoyl-sn-glycerol 3-phosphate O-acyltransferase (n-C14:0) (AGPAT140), EC 2.3.1.51
   1-tetradecanoyl-sn-glycerol 3-phosphate + Myristoyl-ACP (n-C14:0ACP) => acyl carrier protein + 1,2-ditetradecanoyl-sn-glycerol 3-phosphate  (cytoplasm)
   Genes: Paraclostridium_bifermentans_Cbm__.RAST.CDS.360 or Paraclostridium_bifermentans_Cbm__.RAST.CDS.325
   MetaNetX MNXR81582

41. Lysophospholipase L1 (2-acylglycerophosphotidate, n-C14:0) (LPLIPAL1A140), EC 3.1.1.5
   1-tetradecanoyl-sn-glycerol 3-phosphate + Water => Glycerol 3-phosphate + proton + tetradecanoate (n-C14:0)  (cytoplasm)
   Genes: Paraclostridium_bifermentans_Cbm__.RAST.CDS.162
   MetaNetX MNXR3270

42. glycerol-3-phosphate acyltransferase (C14:1) (G3PAT141), EC 2.3.1.15
   Glycerol 3-phosphate + cis-tetradec-7-enoyl-[acyl-carrier protein] (n-C14:1) => 1-tetradec-7-enoyl-sn-glycerol 3-phosphate + acyl carrier protein  (cytoplasm)
   Genes: Paraclostridium_bifermentans_Cbm__.RAST.CDS.2804 and Paraclostridium_bifermentans_Cbm__.RAST.CDS.2752
   MetaNetX MNXR69066

43. 1-tetradec-7-enoyl-sn-glycerol 3-phosphate O-acyltransferase (n-C14:1) (AGPAT141), EC 2.3.1.51
   1-tetradec-7-enoyl-sn-glycerol 3-phosphate + cis-tetradec-7-enoyl-[acyl-carrier protein] (n-C14:1) => acyl carrier protein + 1,2-ditetradec-7-enoyl-sn-glycerol 3-phosphate  (cytoplasm)
   Genes: Paraclostridium_bifermentans_Cbm__.RAST.CDS.360 or Paraclostridium_bifermentans_Cbm__.RAST.CDS.325
   MetaNetX MNXR68313

44. CDP-diacylglycerol synthetase (n-C14:1) (DASYN141), EC 2.7.7.41
   CTP + proton + 1,2-ditetradec-7-enoyl-sn-glycerol 3-phosphate => CDP-1,2-ditetradec-7-enoylglycerol + Diphosphate  (cytoplasm)
   Genes: Paraclostridium_bifermentans_Cbm__.RAST.CDS.3128
   MetaNetX MNXR68649

45. Phosphatidylglycerol synthase (n-C14:1) (PGSA141), EC 2.7.8.5
   CDP-1,2-ditetradec-7-enoylglycerol + Glycerol 3-phosphate => CMP + proton + Phosphatidylglycerophosphate (ditetradec-7-enoyl, n-C14:1)  (cytoplasm)
   Genes: Paraclostridium_bifermentans_Cbm__.RAST.CDS.3114 or Paraclostridium_bifermentans_Cbm__.RAST.CDS.1096
   MetaNetX MNXR69694

46. Lysophospholipase L1 (2-acylglycerophosphotidate, n-C14:1) (LPLIPAL1A141), EC 3.1.1.5
   1-tetradec-7-enoyl-sn-glycerol 3-phosphate + Water => Glycerol 3-phosphate + proton + tetradecenoate (n-C14:1)  (cytoplasm)
   Genes: Paraclostridium_bifermentans_Cbm__.RAST.CDS.162
   MetaNetX MNXR69333

47. glycerol-3-phosphate acyltransferase (C16:0) (G3PAT160), EC 2.3.1.15
   Glycerol 3-phosphate + Palmitoyl-ACP (n-C16:0ACP) => 1-hexadecanoyl-sn-glycerol 3-phosphate + acyl carrier protein  (cytoplasm)
   Genes: Paraclostridium_bifermentans_Cbm__.RAST.CDS.2752 and Paraclostridium_bifermentans_Cbm__.RAST.CDS.2804
   MetaNetX MNXR69067

48. palmitoyl-1-acylglycerol-3-phosphate O-acyltransferase (ACOAAGPAT160), EC 2.3.1.51
   1-hexadecanoyl-sn-glycerol 3-phosphate + Palmitoyl-CoA (n-C16:0CoA) => Coenzyme A + 1,2-dihexadecanoyl-sn-glycerol 3-phosphate  (cytoplasm)
   Genes: Paraclostridium_bifermentans_Cbm__.RAST.CDS.325 or Paraclostridium_bifermentans_Cbm__.RAST.CDS.360
   MetaNetX MNXR94332

49. CDP-diacylglycerol synthetase (n-C16:0) (DASYN160), EC 2.7.7.41
   CTP + proton + 1,2-dihexadecanoyl-sn-glycerol 3-phosphate => CDP-1,2-dihexadecanoylglycerol + Diphosphate  (cytoplasm)
   Genes: Paraclostridium_bifermentans_Cbm__.RAST.CDS.3128
   MetaNetX MNXR82153

50. Phosphatidylglycerol synthase (n-C16:0) (PGSA160), EC 2.7.8.5
   CDP-1,2-dihexadecanoylglycerol + Glycerol 3-phosphate => CMP + proton + Phosphatidylglycerophosphate (dihexadecanoyl, n-C16:0)  (cytoplasm)
   Genes: Paraclostridium_bifermentans_Cbm__.RAST.CDS.3114 or Paraclostridium_bifermentans_Cbm__.RAST.CDS.1096
   MetaNetX MNXR69695

51. 1-hexadecanoyl-sn-glycerol 3-phosphate O-acyltransferase (n-C16:0) (AGPAT160), EC 2.3.1.51
   1-hexadecanoyl-sn-glycerol 3-phosphate + Palmitoyl-ACP (n-C16:0ACP) => acyl carrier protein + 1,2-dihexadecanoyl-sn-glycerol 3-phosphate  (cytoplasm)
   Genes: Paraclostridium_bifermentans_Cbm__.RAST.CDS.360 or Paraclostridium_bifermentans_Cbm__.RAST.CDS.325
   MetaNetX MNXR81583

52. Lysophospholipase L1 (2-acylglycerophosphotidate, n-C16:0) (LPLIPAL1A160), EC 3.1.1.5
   1-hexadecanoyl-sn-glycerol 3-phosphate + Water => Glycerol 3-phosphate + proton + Hexadecanoate (n-C16:0)  (cytoplasm)
   Genes: Paraclostridium_bifermentans_Cbm__.RAST.CDS.162
   MetaNetX MNXR69334

53. glycerol-3-phosphate acyltransferase (C16:1) (G3PAT161), EC 2.3.1.15
   Glycerol 3-phosphate + cis-hexadec-9-enoyl-[acyl-carrier protein] (n-C16:1) => 1-hexadec-9-enoyl-sn-glycerol 3-phosphate + acyl carrier protein  (cytoplasm)
   Genes: Paraclostridium_bifermentans_Cbm__.RAST.CDS.2752 and Paraclostridium_bifermentans_Cbm__.RAST.CDS.2804
   MetaNetX MNXR82925

54. 1-hexadec-7-enoyl-sn-glycerol 3-phosphate O-acyltransferase (n-C16:1) (AGPAT161), EC 2.3.1.51
   1-hexadec-9-enoyl-sn-glycerol 3-phosphate + cis-hexadec-9-enoyl-[acyl-carrier protein] (n-C16:1) => acyl carrier protein + 1,2-dihexadec-9-enoyl-sn-glycerol 3-phosphate  (cytoplasm)
   Genes: Paraclostridium_bifermentans_Cbm__.RAST.CDS.325 or Paraclostridium_bifermentans_Cbm__.RAST.CDS.360
   MetaNetX MNXR81585

55. CDP-diacylglycerol synthetase (n-C16:1) (DASYN161), EC 2.7.7.41
   CTP + proton + 1,2-dihexadec-9-enoyl-sn-glycerol 3-phosphate => CDP-1,2-dihexadec-9-enoylglycerol + Diphosphate  (cytoplasm)
   Genes: Paraclostridium_bifermentans_Cbm__.RAST.CDS.3128
   MetaNetX MNXR68652

56. Phosphatidylglycerol synthase (n-C16:1) (PGSA161), EC 2.7.8.5
   CDP-1,2-dihexadec-9-enoylglycerol + Glycerol 3-phosphate => CMP + proton + Phosphatidylglycerophosphate (dihexadec-9-enoyl, n-C16:1)  (cytoplasm)
   Genes: Paraclostridium_bifermentans_Cbm__.RAST.CDS.3114 or Paraclostridium_bifermentans_Cbm__.RAST.CDS.1096
   MetaNetX MNXR69697

57. Lysophospholipase L1 (2-acylglycerophosphotidate, n-C16:1) (LPLIPAL1A161), EC 3.1.1.5
   1-hexadec-9-enoyl-sn-glycerol 3-phosphate + Water => Glycerol 3-phosphate + proton + Hexadecenoate (n-C16:1)  (cytoplasm)
   Genes: Paraclostridium_bifermentans_Cbm__.RAST.CDS.162
   MetaNetX MNXR80380

58. glycerol-3-phosphate acyltransferase (C18:0) (G3PAT180), EC 2.3.1.15
   Glycerol 3-phosphate + Octadecanoyl-ACP (n-C18:0ACP) => 1-octadecanoyl-sn-glycerol 3-phosphate + acyl carrier protein  (cytoplasm)
   Genes: Paraclostridium_bifermentans_Cbm__.RAST.CDS.2804 and Paraclostridium_bifermentans_Cbm__.RAST.CDS.2752
   MetaNetX MNXR82926

59. 1-octadecanoyl-sn-glycerol 3-phosphate O-acyltransferase (n-C18:0) (AGPAT180), EC 2.3.1.51
   1-octadecanoyl-sn-glycerol 3-phosphate + Octadecanoyl-ACP (n-C18:0ACP) => acyl carrier protein + 1,2-dioctadecanoyl-sn-glycerol 3-phosphate  (cytoplasm)
   Genes: Paraclostridium_bifermentans_Cbm__.RAST.CDS.325 or Paraclostridium_bifermentans_Cbm__.RAST.CDS.360
   MetaNetX MNXR81586

60. Lysophospholipase L1 (2-acylglycerophosphotidate, n-C18:0) (LPLIPAL1A180), EC 3.1.1.5
   1-octadecanoyl-sn-glycerol 3-phosphate + Water => Glycerol 3-phosphate + proton + octadecanoate (n-C18:0)  (cytoplasm)
   Genes: Paraclostridium_bifermentans_Cbm__.RAST.CDS.162
   MetaNetX MNXR69336

61. glycerol-3-phosphate acyltransferase (C18:1) (G3PAT181), EC 2.3.1.15
   Glycerol 3-phosphate + cis-octadec-11-enoyl-[acyl-carrier protein] (n-C18:1) => 1-octadec-11-enoyl-sn-glycerol 3-phosphate + acyl carrier protein  (cytoplasm)
   Genes: Paraclostridium_bifermentans_Cbm__.RAST.CDS.2804 and Paraclostridium_bifermentans_Cbm__.RAST.CDS.2752
   MetaNetX MNXR82928

62. 1-octadec-7-enoyl-sn-glycerol 3-phosphate O-acyltransferase (n-C18:1) (AGPAT181), EC 2.3.1.51
   1-octadec-11-enoyl-sn-glycerol 3-phosphate + cis-octadec-11-enoyl-[acyl-carrier protein] (n-C18:1) => acyl carrier protein + 1,2-dioctadec-11-enoyl-sn-glycerol 3-phosphate  (cytoplasm)
   Genes: Paraclostridium_bifermentans_Cbm__.RAST.CDS.325 or Paraclostridium_bifermentans_Cbm__.RAST.CDS.360
   MetaNetX MNXR81588

63. CDP-diacylglycerol synthetase (n-C18:1) (DASYN181), EC 2.7.7.41
   CTP + proton + 1,2-dioctadec-11-enoyl-sn-glycerol 3-phosphate => CDP-1,2-dioctadec-11-enoylglycerol + Diphosphate  (cytoplasm)
   Genes: Paraclostridium_bifermentans_Cbm__.RAST.CDS.3128
   MetaNetX MNXR68654

64. Phosphatidylglycerol synthase (n-C18:1) (PGSA181), EC 2.7.8.5
   CDP-1,2-dioctadec-11-enoylglycerol + Glycerol 3-phosphate => CMP + proton + Phosphatidylglycerophosphate (dioctadec-11-enoyl, n-C18:1)  (cytoplasm)
   Genes: Paraclostridium_bifermentans_Cbm__.RAST.CDS.3114 or Paraclostridium_bifermentans_Cbm__.RAST.CDS.1096
   MetaNetX MNXR69699

65. Lysophospholipase L1 (2-acylglycerophosphotidate, n-C18:1) (LPLIPAL1A181), EC 3.1.1.5
   1-octadec-11-enoyl-sn-glycerol 3-phosphate + Water => Glycerol 3-phosphate + proton + octadecenoate (n-C18:1)  (cytoplasm)
   Genes: Paraclostridium_bifermentans_Cbm__.RAST.CDS.162
   MetaNetX MNXR69337

66. anteisopentadecanoyl-glycerol-3-phosphate O-acyltransferase (G3PATAI15), EC 2.3.1.15
   fa4coa,Anteiso-C15:0 CoA Anteisopentadecanoyl-CoA + Glycerol 3-phosphate + proton => 1-anteisopentadecanoyl-sn-glycerol 3-phosphate (12-methyl-tetradecanoyl, anteiso-C15) + Coenzyme A  (cytoplasm)
   Genes: Paraclostridium_bifermentans_Cbm__.RAST.CDS.2804 and Paraclostridium_bifermentans_Cbm__.RAST.CDS.2752
   MetaNetX MNXR28666

67. anteisopentadecanoyl-1-acylglycerol-3-phosphate O-acyltransferase (ACOAAGPATAI15), EC 2.3.1.51
   1-anteisopentadecanoyl-sn-glycerol 3-phosphate (12-methyl-tetradecanoyl, anteiso-C15) + fa4coa,Anteiso-C15:0 CoA Anteisopentadecanoyl-CoA => Coenzyme A + proton + 1,2-dianteisopentadecanoyl-sn-glycerol 3-phosphate (12-methyl-tetradecanoyl, anteiso-C15)  (cytoplasm)
   Genes: Paraclostridium_bifermentans_Cbm__.RAST.CDS.360 or Paraclostridium_bifermentans_Cbm__.RAST.CDS.325
   MetaNetX MNXR28675

68. anteisopentadecanoyl-phosphatidate cytidylyltransferase (DASYNAI15), EC 2.7.7.41
   CTP + proton + 1,2-dianteisopentadecanoyl-sn-glycerol 3-phosphate (12-methyl-tetradecanoyl, anteiso-C15) => CDP-1,2-dianteisopentadecanoylglycerol (12-methyl-tetradecanoyl, anteiso-C15) + Diphosphate  (cytoplasm)
   Genes: Paraclostridium_bifermentans_Cbm__.RAST.CDS.3128
   MetaNetX MNXR80505

69. anteisopentadecanoyl-CDPdiacylglycerolsn-glycerol-3-phosphate 3-phosphatidyltransferase (PGSAAI15), EC 2.7.8.5
   CDP-1,2-dianteisopentadecanoylglycerol (12-methyl-tetradecanoyl, anteiso-C15) + Glycerol 3-phosphate => CMP + proton + Phosphatidylglycerophosphate (12-methyl-tetradecanoyl, anteiso-C15)  (cytoplasm)
   Genes: Paraclostridium_bifermentans_Cbm__.RAST.CDS.3114 or Paraclostridium_bifermentans_Cbm__.RAST.CDS.1096
   MetaNetX MNXR28720

70. anteisoheptadecanoyl-glycerol-3-phosphate O-acyltransferase (G3PATAI17), EC 2.3.1.15
   fa12coa,Anteiso-C17:0 CoA Anteisoheptadecanoyl-CoA + Glycerol 3-phosphate => 1-anteisoheptadecanoyl-sn-glycerol 3-phosphate (14-methyl-hexadecanoyl, anteiso-C17) + Coenzyme A  (cytoplasm)
   Genes: Paraclostridium_bifermentans_Cbm__.RAST.CDS.2752 and Paraclostridium_bifermentans_Cbm__.RAST.CDS.2804
   MetaNetX MNXR28663

71. anteisoheptadecanoyl-1-acylglycerol-3-phosphate O-acyltransferase (ACOAAGPATAI17), EC 2.3.1.51
   1-anteisoheptadecanoyl-sn-glycerol 3-phosphate (14-methyl-hexadecanoyl, anteiso-C17) + fa12coa,Anteiso-C17:0 CoA Anteisoheptadecanoyl-CoA => Coenzyme A + 1,2-dianteisoheptadecanoyl-sn-glycerol 3-phosphate (14-methyl-hexadecanoyl, anteiso-C17)  (cytoplasm)
   Genes: Paraclostridium_bifermentans_Cbm__.RAST.CDS.325 or Paraclostridium_bifermentans_Cbm__.RAST.CDS.360
   MetaNetX MNXR28671

72. anteisoheptadecanoyl-phosphatidate cytidylyltransferase (DASYNAI17), EC 2.7.7.41
   CTP + proton + 1,2-dianteisoheptadecanoyl-sn-glycerol 3-phosphate (14-methyl-hexadecanoyl, anteiso-C17) => CDP-1,2-dianteisoheptadecanoylglycerol (14-methyl-hexadecanoyl, anteiso-C17) + Diphosphate  (cytoplasm)
   Genes: Paraclostridium_bifermentans_Cbm__.RAST.CDS.3128
   MetaNetX MNXR80502

73. anteisoheptadecanoyl-CDPdiacylglycerolsn-glycerol-3-phosphate 3-phosphatidyltransferase (PGSAAI17), EC 2.7.8.5
   CDP-1,2-dianteisoheptadecanoylglycerol (14-methyl-hexadecanoyl, anteiso-C17) + Glycerol 3-phosphate => CMP + proton + Phosphatidylglycerophosphate (14-methyl-hexadecanoyl, anteiso-C17)  (cytoplasm)
   Genes: Paraclostridium_bifermentans_Cbm__.RAST.CDS.3114 or Paraclostridium_bifermentans_Cbm__.RAST.CDS.1096
   MetaNetX MNXR28717

74. anteisoheptadecanoyl-Phosphatidylglycerophosphate phosphohydrolase (PGPPAI17), EC 3.1.3.27
   Water + Phosphatidylglycerophosphate (14-methyl-hexadecanoyl, anteiso-C17) => Phosphatidylglycerol (14-methyl-hexadecanoyl, anteiso-C17) + hydrogenphosphate  (cytoplasm)
   MetaNetX MNXR28723